Gut microbiome atlas model msp_0320: Pentose and glucuronate interconversions
Organism: unclassified Prevotella (metagenomic species pangenome msp_0320)
13 reactions.
The model file names no subsystems; reactions are grouped by the subsystem or pathway that their identifiers have in BiGG, VMH, KEGG or MetaCyc, so a group may be only a fragment of its pathway.

1. UDPglucose:NAD+ oxidoreductase, EC 1.1.1.22
   H2O + 2 NAD + UDP-glucose => 2 NADH + 3 H+ + UDPglucuronate  (cytosol)

2. D-xylose:NAD+ 1-oxidoreductase, EC 1.1.1.175, 1.1.1.121
   NAD + Xylose <=> NADH + H+ + D-Xylonolactone  (cytosol)

3. D-xylose:NADP+ 1-oxidoreductase, EC 1.1.1.179
   NADP + Xylose <=> NADPH + H+ + D-Xylonolactone  (cytosol)

4. D-Altronate hydro-lyase, EC 4.2.1.7
   D-Altronate => H2O + 2-keto-3-deoxygluconate  (cytosol)

5. 2-Dehydro-3-deoxy-D-gluconate:NAD+ 5-oxidoreductase, EC 1.1.1.125, 1.1.1.127
   NADH + H+ + 2,5-Diketo-3-deoxy-D-gluconate => NAD + 2-keto-3-deoxygluconate  (cytosol)

6. ATP:D-xylulose 5-phosphotransferase, EC 2.7.1.17
   ATP + D-Lyxulose => ADP + D-Xylulose5-phosphate  (cytosol)

7. ATP:L-rhamnulose 1-phosphotransferase, EC 2.7.1.5
   ATP + L-Lyxulose <=> ADP + L-Xylulose 1-phosphate  (cytosol)

8. L-Xylulose 1-phosphate lactaldehyde-lyase, EC 4.1.2.19
   L-Xylulose 1-phosphate => Glycerone-phosphate + Glycolaldehyde  (cytosol)

9. D-mannonate hydro-lyase, EC 4.2.1.8
   D-Mannonate => H2O + 2-keto-3-deoxygluconate  (cytosol)

10. rxn05122, EC 3.2.1.67
   H2O + Digalacturonate => 2 D-Galacturonate  (cytosol)

11. D-Galacturonate ketol-isomerase, EC 5.3.1.12
   D-Galacturonate <=> D-Tagaturonate  (cytosol)

12. beta-D-Glucuronoside glucuronosohydrolase, EC 3.2.1.31
   H2O + Glucuronide => Alcohol + Glucuronate  (cytosol)

13. D-Glucuronate ketol-isomerase, EC 5.3.1.12
   Glucuronate <=> D-Fructuronate  (cytosol)